# Cellular respiration > oxidative phosphorylation > cytochrome c oxidase complex > core components

Organism: Glycine max
Source: MapMan bin assignment (MapMan store resource 533)

Cellular respiration > oxidative phosphorylation > cytochrome c oxidase complex > core components > component COX1 (1):
afr34306.1

Cellular respiration > oxidative phosphorylation > cytochrome c oxidase complex > core components > component COX2 (2):
afr34332.1, COX2

Cellular respiration > oxidative phosphorylation > cytochrome c oxidase complex > core components > component COX3 (2):
LOC100780641, afr34298.1

Cellular respiration > oxidative phosphorylation > cytochrome c oxidase complex > core components > component COX5b (4):
LOC100780886, LOC100801050, LOC100527520, LOC100819356

Cellular respiration > oxidative phosphorylation > cytochrome c oxidase complex > core components > component COX5c (3):
LOC100500524, LOC100526898, LOC100804495

Cellular respiration > oxidative phosphorylation > cytochrome c oxidase complex > core components > component COX6a (2):
- LOC100499808 (uncharacterized LOC100499808)
- LOC100527245 (cytochrome c oxidase subunit 6a)

Cellular respiration > oxidative phosphorylation > cytochrome c oxidase complex > core components > component COX6b (5):
LOC102665439, LOC100820564, LOC100306272, LOC100794661, LOC100818321

Identifier: 2.4.5.1
Parent bin: Cellular respiration > oxidative phosphorylation > cytochrome c oxidase complex
Child terms with annotated genes: Cellular respiration > oxidative phosphorylation > cytochrome c oxidase complex > core components > component COX1 (1); Cellular respiration > oxidative phosphorylation > cytochrome c oxidase complex > core components > component COX2 (2); Cellular respiration > oxidative phosphorylation > cytochrome c oxidase complex > core components > component COX3 (2); Cellular respiration > oxidative phosphorylation > cytochrome c oxidase complex > core components > component COX5b (4); Cellular respiration > oxidative phosphorylation > cytochrome c oxidase complex > core components > component COX5c (3); Cellular respiration > oxidative phosphorylation > cytochrome c oxidase complex > core components > component COX6a (2); Cellular respiration > oxidative phosphorylation > cytochrome c oxidase complex > core components > component COX6b (5)
